Organism: Pseudoteredinibacter isoporae. Proteins placed by automatic annotation (unreviewed entries).

Sub-pathway: CMP-3-deoxy-D-manno-octulosonate from 3-deoxy-D-manno-octulosonate and CTP
Step 1 of 1: 3-deoxy-manno-octulosonate cytidylyltransferase (EC 2.7.7.38). Genes: kdsB (HNR48_002218, A0A7X0JUH3)
  3-deoxy-alpha-D-manno-oct-2-ulosonate + CTP = CMP-3-deoxy-beta-D-manno-octulosonate + diphosphate [RHEA:23448]

Pathway: CMP-3-deoxy-D-manno-octulosonate biosynthesis (nucleotide-sugar biosynthesis) in Pseudoteredinibacter isoporae.
